Organism: Rosa chinensis
Source: RchinensisCyc enzyme list, placed on PMN pathways by enzyme name (computationally predicted pathway/genome database)

Reaction steps:
1. S-adenosyl-L-methionine + chloride => S-adenosyl-L-homocysteine + methyl chloride (EC 2.1.1.165)
   no enzyme is linked to this step in the database
2. S-adenosyl-L-methionine + iodide => S-adenosyl-L-homocysteine + methyl iodide (EC 2.1.1.165)
   enzyme: halide ion methyltransferase, encoded by RcHm_v2.0_Chr2g0084541
3. S-adenosyl-L-methionine + bromide => S-adenosyl-L-homocysteine + methyl bromide (EC 2.1.1.165)
   no enzyme is linked to this step in the database
   follows step 1

Genes (1): RcHm_v2.0_Chr2g0084541

Pathway name: methylhalides biosynthesis (plants)

Identifier: PWY-6730
Synonyms: biogenesis of methylhalides (plants)
Pathway class: Other Biosynthesis
Evidence in the reference record: computational

Summary (from the reference record of this pathway):
In recent years the destruction of the ozone layer due to the action of halogen radicals and its negative effects on earth has occupied scientific and popular imagination. Methyl halides from biogenic emissions are the main transporters of halogen radicals from the atmosphere to stratosphere. Of the halides, methyl chloride is the most abundant and is released from specific fungi and plants and by the burning of biomass. methyl bromide, which was extensively used as a soil fumigant and is known to strongly deplete stratospheric ozone, has been prohibited in recent times, but is produced by some marine organisms. methyl iodide has lesser half life that methyl chloride and methyl bromide but is known to affect the formation of marine aerosol formation and cloud condensation nuclei [PMID 10508052]. The anthropogenic, marine and terrestrial biogenic sources of halides are known [PMID 11791711, 10508052], but the mechanisms of biosynthesis are poorly understood. The enzymes involved are halide ion methyltransferase (HMT) and halide/thiol methyltransferase (HTMT). Several flowering plant families are involved in the formation of methyl halides [PMID 2371563, 7721844].
